One subsystem of EMBL GEMs Halomonas halocynthiae DSM 14573, a genome-scale metabolic model of Halomonas halocynthiae DSM 14573: 3 reactions and 5 genes.
The model file names no subsystems; reactions are grouped by the subsystem or pathway that their identifiers have in BiGG, VMH, KEGG or MetaCyc, so a group may be only a fragment of its pathway.

- Crotonoyl-CoA + H+ + Nicotinamide adenine dinucleotide - reduced -> Butanoyl-CoA + Nicotinamide adenine dinucleotide in the cytosol. Acyl-CoA dehydrogenase (butanoyl-CoA) (EC 1.3.99.2), encoded by WP_027966392.1 or WP_027966998.1.
- H+ + Trans-Hex-2-enoyl-CoA + Nicotinamide adenine dinucleotide - reduced -> Hexanoyl-CoA (n-C6:0CoA) + Nicotinamide adenine dinucleotide in the cytosol. Acyl-CoA dehydrogenase (hexanoyl-CoA) (EC 1.3.1.44), encoded by WP_027966998.1 or WP_027967536.1.
- ATP + Coenzyme A + Tetradecanoate (n-C14:0) -> AMP + Diphosphate + Tetradecanoyl-CoA (n-C14:0CoA) in the cytosol. Fatty acid  CoA ligase  tetradecanoate, encoded by WP_027967000.1 or WP_051234302.1.

Subsystem: Fatty Acid Degradation